Acetyl-CoA biosynthesis in Naematelia encephala

Class: Metabolic intermediate biosynthesis. Proteins placed by automatic annotation (unreviewed entries).

Sub-pathway: acetyl-CoA from acetate
Step 1 of 2: acetate kinase (EC 2.7.2.1). Genes: BCR39DRAFT_564836 (A0A1Y2B794)
  acetate + ATP = acetyl phosphate + ADP [RHEA:11352]
